Organism: Bacillus mesophilum. Proteins placed by automatic annotation (unreviewed entries).

Sub-pathway: S-adenosylmethioninamine from S-adenosyl-L-methionine
Step 1 of 1: adenosylmethionine decarboxylase (EC 4.1.1.50). Genes: speD (F7732_20560, A0A7V7RID4), speH (F7732_08945, A0A7V7RNV4)
  S-adenosyl-L-methionine + H(+) = S-adenosyl 3-(methylsulfanyl)propylamine + CO2 [RHEA:15981]

Pathway: S-adenosylmethioninamine biosynthesis (amine and polyamine biosynthesis) in Bacillus mesophilum.
